A KEGG organism pathway
Organism: Perca flavescens (yellow perch) (Eukaryotes > Animals > Fishes > other Teleostei)
Derived from the reference map by orthology, which does not show that the pathway is active here.

## Reaction sequence 1 (genes listed for only part of it)
1) 4-Hydroxybenzoate + all-trans-Polyprenyl diphosphate => 4-Hydroxy-3-polyprenylbenzoate. all-trans-Polyprenyl diphosphate + 4-Hydroxybenzoate <=> 4-Hydroxy-3-polyprenylbenzoate + Diphosphate (R05000, EC 2.5.1.39). Catalysed by 4-hydroxybenzoate polyprenyltransferase: coq2 (114555373).
2) 4-Hydroxy-3-polyprenylbenzoate => 3,4-Dihydroxy-5-polyprenylbenzoate. 4-Hydroxy-3-polyprenylbenzoate + 2 Reduced [2Fe-2S] ferredoxin + Oxygen + 2 H+ <=> 3,4-Dihydroxy-5-polyprenylbenzoate + 2 Oxidized [2Fe-2S] ferredoxin + H2O (R08770, EC 1.14.15.45). Catalysed by 4-hydroxy-3-polyprenylbenzoate 5-hydroxylase / 2-methoxy-6-polyprenylphenol 4-hydroxylase: coq6 (114547214).
3) 3,4-Dihydroxy-5-polyprenylbenzoate => 3-Methoxy-4-hydroxy-5-polyprenylbenzoate. 3,4-Dihydroxy-5-polyprenylbenzoate + S-Adenosyl-L-methionine <=> 3-Methoxy-4-hydroxy-5-polyprenylbenzoate + S-Adenosyl-L-homocysteine (R08771, EC 2.1.1.114). Catalysed by polyprenyldihydroxybenzoate methyltransferase / 3-demethylubiquinol 3-O-methyltransferase: coq3 (114557146).
4) 3-Methoxy-4-hydroxy-5-polyprenylbenzoate => 2-Polyprenyl-6-methoxyphenol. 3-Methoxy-4-hydroxy-5-polyprenylbenzoate <=> 2-Polyprenyl-6-methoxyphenol + CO2 (R08772, EC 4.1.1.130). Catalysed by 4-hydroxy-3-methoxy-5-polyprenylbenzoate decarboxylase: coq4 (114571037).
5) 2-Polyprenyl-6-methoxyphenol => 2-Methoxy-6-all-trans-polyprenyl-1,4-benzoquinol. 2-Polyprenyl-6-methoxyphenol + 2 Reduced [2Fe-2S] ferredoxin + Oxygen + 2 H+ <=> 2-Methoxy-6-all-trans-polyprenyl-1,4-benzoquinol + 2 Oxidized [2Fe-2S] ferredoxin + H2O (R13426, EC 1.14.15.46). Catalysed by 4-hydroxy-3-polyprenylbenzoate 5-hydroxylase / 2-methoxy-6-polyprenylphenol 4-hydroxylase: coq6.
6) 2-Methoxy-6-all-trans-polyprenyl-1,4-benzoquinol => 5-Methoxy-2-methyl-3-(all-trans-polyprenyl)benzene-1,4-diol. S-Adenosyl-L-methionine + 2-Methoxy-6-all-trans-polyprenyl-1,4-benzoquinol <=> S-Adenosyl-L-homocysteine + 5-Methoxy-2-methyl-3-(all-trans-polyprenyl)benzene-1,4-diol (R09737, EC 2.1.1.201). Catalysed by 2-methoxy-6-polyprenyl-1,4-benzoquinol methylase: coq5 (114555673).
7) 5-Methoxy-2-methyl-3-(all-trans-polyprenyl)benzene-1,4-diol <=> 2-Polyprenyl-3-methyl-6-methoxy-1,4-benzoquinone. Reaction R13456. No gene is listed for this step.
8) 2-Polyprenyl-3-methyl-6-methoxy-1,4-benzoquinone => 2-Polyprenyl-3-methyl-5-hydroxy-6-methoxy-1,4-benzoquinone. 2-Polyprenyl-3-methyl-6-methoxy-1,4-benzoquinone + NADH + Oxygen <=> 2-Polyprenyl-3-methyl-5-hydroxy-6-methoxy-1,4-benzoquinone + NAD+ + H2O (R13408, EC 1.14.13.253). Catalysed by 3-demethoxyubiquinone 3-hydroxylase (NADH): coq7 (114571693).
9) 2-Polyprenyl-3-methyl-5-hydroxy-6-methoxy-1,4-benzoquinone <=> Ubiquinone. 2-Polyprenyl-3-methyl-5-hydroxy-6-methoxy-1,4-benzoquinone + S-Adenosyl-L-methionine <=> Ubiquinone + S-Adenosyl-L-homocysteine (R08781, EC 2.1.1.64). Catalysed by polyprenyldihydroxybenzoate methyltransferase / 3-demethylubiquinol 3-O-methyltransferase: coq3.

## Further reactions
5-Methoxy-2-methyl-3-(all-trans-polyprenyl)benzene-1,4-diol => 3-Demethylubiquinol. 5-Methoxy-2-methyl-3-(all-trans-polyprenyl)benzene-1,4-diol + Reduced acceptor + Oxygen <=> 3-Demethylubiquinol + Acceptor + H2O (R12067, EC 1.14.99.60). Catalysed by 3-demethoxyubiquinol 3-hydroxylase: coq7.
Phylloquinol => Vitamin K1 epoxide. Gla protein + Vitamin K1 epoxide + H2O <=> Gla protein precursor + Phylloquinol + CO2 + Oxygen (R05144, EC 4.1.1.90). Catalysed by vitamin K-dependent gamma-carboxylase: ggcx (114571490).
Vitamin K1 epoxide => Phylloquinone. Phylloquinone + Oxidized dithiothreitol + H2O <=> Vitamin K1 epoxide + Dithiothreitol (R03511, EC 1.17.4.4). Catalysed by vitamin-K-epoxide reductase (warfarin-sensitive): vkorc1 (114548348), vkorc1l1 (114566835).
Phylloquinone => Phylloquinol. Phylloquinone + NADH + H+ <=> Phylloquinol + NAD+ (R03816, EC 1.6.5.2). Catalysed by NAD(P)H dehydrogenase (quinone): nqo1 (114559222), 114561360.
Links 2-Polyprenyl-3-methyl-6-methoxy-1,4-benzoquinone and 2-Polyprenyl-3-methyl-5-hydroxy-6-methoxy-1,4-benzoquinone. 2-Polyprenyl-3-methyl-6-methoxy-1,4-benzoquinone + Reduced acceptor + Oxygen <=> 2-Polyprenyl-3-methyl-5-hydroxy-6-methoxy-1,4-benzoquinone + Acceptor + H2O (R08775, EC 1.14.13.-). Catalysed by 3-demethoxyubiquinol 3-hydroxylase: coq7.
Menaquinol => 2,3-Epoxymenaquinone. 2,3-Epoxymenaquinone + Gla protein + H2O <=> Menaquinol + Gla protein precursor + CO2 + Oxygen (R09991, EC 4.1.1.90). Catalysed by vitamin K-dependent gamma-carboxylase: ggcx.
2,3-Epoxymenaquinone => Menaquinone. 2,3-Epoxymenaquinone + Dithiothreitol <=> Menaquinone + Oxidized dithiothreitol + H2O (R09992, EC 1.17.4.4). Catalysed by vitamin-K-epoxide reductase (warfarin-sensitive): vkorc1, vkorc1l1.
Menaquinone => Menaquinol. Menaquinone + H+ + NADH <=> Menaquinol + NAD+ (R02964, EC 1.6.5.2). Catalysed by NAD(P)H dehydrogenase (quinone): nqo1, 114561360.
L-Tyrosine => 3-(4-Hydroxyphenyl)pyruvate. L-Tyrosine + 2-Oxoglutarate <=> 3-(4-Hydroxyphenyl)pyruvate + L-Glutamate (R00734, EC 2.6.1.5). Catalysed by tyrosine aminotransferase: tat (114559594).
3-(4-Hydroxyphenyl)pyruvate => Homogentisate. 3-(4-Hydroxyphenyl)pyruvate + Oxygen <=> Homogentisate + CO2 (R02521, EC 1.13.11.27). Catalysed by 4-hydroxyphenylpyruvate dioxygenase: hpdb (114555235), hpda (114567180).
2-Hexaprenyl-3-methyl-5-hydroxy-6-methoxy-1,4-benzoquinone => Ubiquinone. 2-Hexaprenyl-3-methyl-5-hydroxy-6-methoxy-1,4-benzoquinone + S-Adenosyl-L-methionine <=> Ubiquinone-6 + S-Adenosyl-L-homocysteine (R02175, EC 2.1.1.64). Catalysed by polyprenyldihydroxybenzoate methyltransferase / 3-demethylubiquinol 3-O-methyltransferase: coq3.
S-Adenosyl-L-methionine + 3-Demethylubiquinone-9 <=> S-Adenosyl-L-homocysteine + Ubiquinone-9 (R07235, EC 2.1.1.64). Catalysed by polyprenyldihydroxybenzoate methyltransferase / 3-demethylubiquinol 3-O-methyltransferase: coq3.
2-Polyprenyl-6-methoxyphenol + Oxygen <=> 2-Polyprenyl-6-methoxy-1,4-benzoquinone + H2O (R08773, EC 1.14.13.-). Catalysed by 4-hydroxy-3-polyprenylbenzoate 5-hydroxylase / 2-methoxy-6-polyprenylphenol 4-hydroxylase: coq6.
2-Polyprenyl-6-methoxy-1,4-benzoquinone + S-Adenosyl-L-methionine <=> 2-Polyprenyl-3-methyl-6-methoxy-1,4-benzoquinone + S-Adenosyl-L-homocysteine (R08774). Catalysed by 2-methoxy-6-polyprenyl-1,4-benzoquinol methylase: coq5.

This pathway is Ubiquinone and other terpenoid-quinone biosynthesis - Perca flavescens (yellow perch).
KEGG pathway pflv00130
Class: Metabolism > Metabolism of cofactors and vitamins

Ubiquinone (UQ), also called coenzyme Q, and plastoquinone (PQ) are electron carriers in oxidative phosphorylation and photosynthesis, respectively. The quinoid nucleus of ubiquinone is derived from the shikimate pathway; 4-hydroxybenzoate is directly formed from chorismate in bacteria, while it can be formed from either chorismate or tyrosine in yeast. The following biosynthesis of terpenoid moiety involves reactions of prenylation, decarboxylation, and three hydroxylations alternating with three methylations. The order of these reactions are somewhat different between bacteria and yeast. Phylloquinone (vitamin K1), menaquinone (vitamin K2), and tocopherol (vitamin E) are fat-soluble vitamins. Phylloquinone is a compound present in all photosynthetic plants serving as a cofactor for photosystem I-mediated electron transport. Menaquinone is an obligatory component of the electron-transfer pathway in bacteria.

## Modules complete in this genome
Ubiquinone biosynthesis, eukaryotes, 4-hydroxybenzoate + polyprenyl-PP => ubiquinone (M00128)
